Organism: Vreelandella subterranea. Proteins placed by automatic annotation (unreviewed entries).

Sub-pathway: sulfite from sulfate
Step 1 of 3: sulfate adenylyltransferase (EC 2.7.7.4). Genes: cysN (SAMN04487958_102233, A0A1H9R4K6), cysD (SAMN04487958_102234, A0A1H9R575)
  sulfate + ATP + H(+) = adenosine 5'-phosphosulfate + diphosphate [RHEA:18133]

Pathway: hydrogen sulfide biosynthesis (sulfur metabolism) in Vreelandella subterranea.
